RNA biosynthesis > RNA polymerase II-dependent transcription > RNA polymerase-II phosphorylation/dephosphorylation > group-I phosphatase
Beta vulgaris subsp. vulgaris, MapMan bin assignment (MapMan store resource 534)

Identifier: 15.3.2.2
Parent bin: RNA biosynthesis > RNA polymerase II-dependent transcription > RNA polymerase-II phosphorylation/dephosphorylation

Genes assigned to this bin (4):
bv3_060220_zjsy bv8_183610_cnzg bv8_188610_mfze bv_014360_uiwu
